KBase model GCF_000186365.1: Pyruvate metabolism
Organism: Desulfurococcus mucosus DSM 2162
3 reactions and 2 genes.
The model file names no subsystems; reactions are grouped by the subsystem or pathway that their identifiers have in BiGG, VMH, KEGG or MetaCyc, so a group may be only a fragment of its pathway.

1. ATP:pyruvate,water phosphotransferase, EC 2.7.9.2
   H2O + ATP + Pyruvate → Phosphate + AMP + Phosphoenolpyruvate + 3 H+  (cytosol)
   Genes: ppsA
   KEGG R00199

2. phosphate:oxaloacetate carboxy-lyase (adding phosphate;phosphoenolpyruvate-forming), EC 4.1.1.31
   H2O + CO2 + Phosphoenolpyruvate → Phosphate + Oxaloacetate + H+  (cytosol)
   KEGG R00345

3. Acetyl phosphate phosphohydrolase, EC 3.6.1.7
   H2O + Acetylphosphate → Phosphate + Acetate + H+  (cytosol)
   Genes: DESMU_RS02325
   KEGG R00317

Genes: ppsA, DESMU_RS02325